Organism: Callosobruchus maculatus. Proteins placed by automatic annotation (unreviewed entries).

Member: diacylglycerol kinase (ATP) (EC 2.7.1.107); ceramide kinase (EC 2.7.1.138); acylglycerol kinase (EC 2.7.1.94). Genes: CALMAC_LOCUS11954 (A0A653CUH4)
  a 1,2-diacyl-sn-glycerol + ATP = a 1,2-diacyl-sn-glycero-3-phosphate + ADP + H(+) [RHEA:10272]
  1,2-di-(9Z-octadecenoyl)-sn-glycerol + ATP = 1,2-di-(9Z-octadecenoyl)-sn-glycero-3-phosphate + ADP + H(+) [RHEA:40327]
  1-hexadecanoyl-sn-glycerol + ATP = 1-hexadecanoyl-sn-glycero-3-phosphate + ADP + H(+) [RHEA:43308]
  N-(hexanoyl)sphing-4-enine + ATP = N-hexanoylsphing-4-enine 1-phosphate + ADP + H(+) [RHEA:43312]
  2-(5Z,8Z,11Z,14Z-eicosatetraenoyl)-glycerol + ATP = 2-(5Z,8Z,11Z,14Z-eicosatetraenoyl)-sn-glycero-3-phosphate + ADP + H(+) [RHEA:43316]
  an N-acylsphing-4-enine + ATP = an N-acylsphing-4-enine 1-phosphate + ADP + H(+) [RHEA:17929]
  1-(9Z-octadecenoyl)-sn-glycerol + ATP = 1-(9Z-octadecenoyl)-sn-glycero-3-phosphate + ADP + H(+) [RHEA:41079]
  a monoacylglycerol + ATP = a monoacyl-sn-glycero-3-phosphate + ADP + H(+) [RHEA:19293]
  a 1-acyl-sn-glycerol + ATP = a 1-acyl-sn-glycero-3-phosphate + ADP + H(+) [RHEA:33747]
  1-(5Z,8Z,11Z,14Z-eicosatetraenoyl)-sn-glycerol + ATP = 1-(5Z,8Z,11Z,14Z-eicosatetraenoyl)-sn-glycero-3-phosphate + ADP + H(+) [RHEA:43328]
  a 2-acylglycerol + ATP = a 2-acyl-sn-glycerol 3-phosphate + ADP + H(+) [RHEA:39847]
Member: diacylglycerol O-acyltransferase (EC 2.3.1.20); retinol O-fatty-acyltransferase (EC 2.3.1.76). Genes: CALMAC_LOCUS884 (A0A653BGU9)
  1,2-di-(9Z-octadecenoyl)-sn-glycerol + hexadecanoyl-CoA = 1,2-di-(9Z)-octadecenoyl-3-hexadecanoyl-sn-glycerol + CoA [RHEA:38163]
  1-O-(9Z-octadecyl)-3-(9Z-octadecenoyl)-glycerol + (9Z)-octadecenoyl-CoA = 1-O-(9Z-octadecenyl)-2,3-di-(9Z-octadecenoyl)glycerol + CoA [RHEA:55344]
  2-(9Z-octadecenoyl)-glycerol + (9Z)-octadecenoyl-CoA = 1,2-di-(9Z-octadecenoyl)-sn-glycerol + CoA [RHEA:37911]
  1-(9Z-octadecenoyl)-glycerol + (9Z)-octadecenoyl-CoA = 1,2-di-(9Z-octadecenoyl)-glycerol + CoA [RHEA:37915]
  all-trans-retinol + hexadecanoyl-CoA = all-trans-retinyl hexadecanoate + CoA [RHEA:38175]
  an acyl-CoA + a 1,2-diacyl-sn-glycerol = a triacyl-sn-glycerol + CoA [RHEA:10868]
  2,3-di-(9Z)-octadecenoyl-sn-glycerol + (9Z)-octadecenoyl-CoA = 1,2,3-tri-(9Z-octadecenoyl)-glycerol + CoA [RHEA:38439]
  13-cis-retinol + hexadecanoyl-CoA = 13-cis-retinyl hexadecanoate + CoA [RHEA:55296]
  2-(9Z-octadecenoyl)-glycerol + hexadecanoyl-CoA = 1-hexadecanoyl-2-(9Z-octadecenoyl)-sn-glycerol + CoA [RHEA:38071]
  1-O-(9Z-octadecenyl)-glycerol + (9Z)-octadecenoyl-CoA = 1-O-(9Z-octadecyl)-3-(9Z-octadecenoyl)-glycerol + CoA [RHEA:55340]
  hexadecane-1,2-diol + hexadecanoyl-CoA = 2-hydroxyhexadecyl hexadecanoate + CoA [RHEA:38171]
  all-trans-retinol + an acyl-CoA = an all-trans-retinyl ester + CoA [RHEA:11488]
  1,2-di-(9Z-octadecenoyl)-glycerol + (9Z)-octadecenoate + H(+) = 1,2,3-tri-(9Z-octadecenoyl)-glycerol + H2O [RHEA:38379]
  1,2-di-(9Z-octadecenoyl)-sn-glycerol + (9Z)-octadecenoyl-CoA = 1,2,3-tri-(9Z-octadecenoyl)-glycerol + CoA [RHEA:38219]
  hexadecane-1,2-diol + 2 hexadecanoyl-CoA = 1,2-O,O-dihexadecanoyl-1,2-hexadecanediol + 2 CoA [RHEA:38211]
  1,3-di-(9Z-octadecenoyl)-glycerol + (9Z)-octadecenoyl-CoA = 1,2,3-tri-(9Z-octadecenoyl)-glycerol + CoA [RHEA:38435]
  1-octadecanoyl-2-(5Z,8Z,11Z,14Z-eicosatetraenoyl)-sn-glycerol + (9Z)-octadecenoyl-CoA = 1-octadecanoyl-2-(5Z,8Z,11Z,14Z)-eicosatetraenoyl-3-(9Z)-octadecenoyl-sn-glycerol + CoA [RHEA:38307]
  hexadecan-1-ol + hexadecanoyl-CoA = hexadecyl hexadecanoate + CoA [RHEA:38167]
Member: diacylglycerol kinase (ATP) (EC 2.7.1.107); acylglycerol kinase (EC 2.7.1.94); ceramide kinase (EC 2.7.1.138). Genes: CALMAC_LOCUS10504 (A0A653CNV6)
  1,2-di-(9Z-octadecenoyl)-sn-glycerol + ATP = 1,2-di-(9Z-octadecenoyl)-sn-glycero-3-phosphate + ADP + H(+) [RHEA:40327]
  a 1,2-diacyl-sn-glycerol + ATP = a 1,2-diacyl-sn-glycero-3-phosphate + ADP + H(+) [RHEA:10272]
  a 1-acyl-sn-glycerol + ATP = a 1-acyl-sn-glycero-3-phosphate + ADP + H(+) [RHEA:33747]
  1-(5Z,8Z,11Z,14Z-eicosatetraenoyl)-sn-glycerol + ATP = 1-(5Z,8Z,11Z,14Z-eicosatetraenoyl)-sn-glycero-3-phosphate + ADP + H(+) [RHEA:43328]
  a monoacylglycerol + ATP = a monoacyl-sn-glycero-3-phosphate + ADP + H(+) [RHEA:19293]
  a 2-acylglycerol + ATP = a 2-acyl-sn-glycerol 3-phosphate + ADP + H(+) [RHEA:39847]
  an N-acylsphing-4-enine + ATP = an N-acylsphing-4-enine 1-phosphate + ADP + H(+) [RHEA:17929]
  1-hexadecanoyl-sn-glycerol + ATP = 1-hexadecanoyl-sn-glycero-3-phosphate + ADP + H(+) [RHEA:43308]
  N-(hexanoyl)sphing-4-enine + ATP = N-hexanoylsphing-4-enine 1-phosphate + ADP + H(+) [RHEA:43312]
  2-(5Z,8Z,11Z,14Z-eicosatetraenoyl)-glycerol + ATP = 2-(5Z,8Z,11Z,14Z-eicosatetraenoyl)-sn-glycero-3-phosphate + ADP + H(+) [RHEA:43316]
  1-(9Z-octadecenoyl)-sn-glycerol + ATP = 1-(9Z-octadecenoyl)-sn-glycero-3-phosphate + ADP + H(+) [RHEA:41079]

Pathway: glycerolipid metabolism (lipid metabolism) in Callosobruchus maculatus.
